23S rRNA modification in Aliamphritea ceti KCTC 42154

Genome GCF_024347215.1 (Gammaproteobacteria); 10 of 12 orthologous groups present.

- RlmE, 23S rRNA U2552 (ribose-2'-O)-methylase RlmE/FtsJ (COG0293; EC 2.1.1.166): OCU49_RS21105 (WP_261842510.1, 206 aa)
  uridine(2552) in 23S rRNA + S-adenosyl-L-methionine = 2'-O-methyluridine(2552) in 23S rRNA + S-adenosyl-L-homocysteine + H(+)
- RlmF, 23S rRNA A1618 N6-methylase RlmF (COG3129; EC 2.1.1.181): OCU49_RS15345 (WP_261841433.1, 334 aa)
  adenosine(1618) in 23S rRNA + S-adenosyl-L-methionine = N(6)-methyladenosine(1618) in 23S rRNA + S-adenosyl-L-homocysteine + H(+)
- RlmH, 23S rRNA pseudoU1915 N3-methylase RlmH (COG1576; EC 2.1.1.177): OCU49_RS04895 (WP_261843864.1, 155 aa)
  pseudouridine(1915) in 23S rRNA + S-adenosyl-L-methionine = N(3)-methylpseudouridine(1915) in 23S rRNA + S-adenosyl-L-homocysteine + H(+)
- RlmJ, 23S rRNA A2030 N6-methylase RlmJ (COG2961; EC 2.1.1.266): OCU49_RS21305 (WP_261842544.1, 276 aa)
  adenosine(2030) in 23S rRNA + S-adenosyl-L-methionine = N(6)-methyladenosine(2030) in 23S rRNA + S-adenosyl-L-homocysteine + H(+)
- RlmK, 23S rRNA G2069 N7-methylase RlmK or C1962 C5-methylase RlmI (COG1092; EC 2.1.1.264): OCU49_RS14230 (WP_261841229.1, 336 aa), OCU49_RS14425 (WP_261845240.1, 727 aa), OCU49_RS14980 (WP_261841360.1, 308 aa), OCU49_RS21410 (WP_261842565.1, 395 aa)
  guanosine(2069) in 23S rRNA + S-adenosyl-L-methionine = N(2)-methylguanosine(2069) in 23S rRNA + S-adenosyl-L-homocysteine + H(+)
- RlmL, 23S rRNA G2445 N2-methylase RlmL (COG0116; EC 2.1.1.173): OCU49_RS14425 (WP_261845240.1, 727 aa)
  guanosine(2445) in 23S rRNA + S-adenosyl-L-methionine = N(2)-methylguanosine(2445) in 23S rRNA + S-adenosyl-L-homocysteine + H(+)
- RlmM, 23S rRNA C2498 (ribose-2'-O)-methylase RlmM (COG2933; EC 2.1.1.186): OCU49_RS08770 (WP_261844601.1, 350 aa)
  cytidine(2498) in 23S rRNA + S-adenosyl-L-methionine = 2'-O-methylcytidine(2498) in 23S rRNA + S-adenosyl-L-homocysteine + H(+)
- RlmN, 23S rRNA A2503 and tRNA A37 adenine C2-methylase RlmN (COG0820; EC 2.1.1.192): OCU49_RS05545 (WP_261843989.1, 379 aa)
  (1) adenosine(2503) in 23S rRNA + 2 reduced [2Fe-2S]-[ferredoxin] + 2 S-adenosyl-L-methionine = 2-methyladenosine(2503) in 23S rRNA + 5'-deoxyadenosine + L-methionine + 2 oxidized [2Fe-2S]-[ferredoxin] + S-adenosyl-L-homocysteine. (2) adenosine(37) in tRNA + 2 reduced [2Fe-2S]-[ferredoxin] + 2 S-adenosyl-L-methionine = 2-methyladenosine(37) in tRNA + 5'-deoxyadenosine + L-methionine + 2 oxidized [2Fe-2S]-[ferredoxin] + S-adenosyl-L-homocysteine
- RlhA, 23S rRNA C2501 and tRNA U34 5'-hydroxylation protein RlhA/YrrN/YrrO (COG0826): OCU49_RS09995 (WP_261844835.1, 294 aa), OCU49_RS10000 (WP_261844836.1, 331 aa), OCU49_RS18030 (WP_261845258.1, 454 aa)
- RluA, 23S rRNA- or tRNA-specific pseudouridine synthase RluA (COG0564; EC 5.4.99.28;EC 5.4.99.29): OCU49_RS09220 (WP_261844686.1, 330 aa), OCU49_RS09455 (WP_261844733.1, 240 aa), OCU49_RS09670 (WP_261844776.1, 213 aa), OCU49_RS11725 (WP_261845166.1, 237 aa), OCU49_RS13010 (WP_261841003.1, 246 aa), OCU49_RS21015 (WP_261842495.1, 322 aa)
  uridine(32) in tRNA = pseudouridine(32) in tRNA; uridine(746) in 23S rRNA = pseudouridine(746) in 23S rRNA
Not found in this genome: MrnC (COG1939), YhaM (COG3481)
